FAD biosynthesis in Cepphus grylle

Class: Cofactor biosynthesis. Proteins placed by automatic annotation (unreviewed entries).

Sub-pathway: FAD from FMN
Step 1 of 1: FAD synthase (EC 2.7.7.2). Genes: Flad1 (CEPGRY_R08852, A0A7L3S3F2)
  FMN + ATP + H(+) = FAD + diphosphate [RHEA:17237]
